A KEGG organism pathway
Organism: Costertonia aggregata (Prokaryotes > Bacteria > Bacteroidota > Costertonia)
Projected from a reference pathway through KEGG orthologs, so not all of it need apply to this organism.

[Reactions]
  1-Acyl-sn-glycerol 3-phosphate => Phosphatidate. Phosphatidate + CoA <=> 1-Acyl-sn-glycerol 3-phosphate + Acyl-CoA (R02241, EC 2.3.1.51). Catalysed by 1-acyl-sn-glycerol-3-phosphate acyltransferase: HYG79_07280, HYG79_07435.
  Glycerol => sn-Glycerol 3-phosphate. ATP + Glycerol <=> ADP + sn-Glycerol 3-phosphate (R00847, EC 2.7.1.30). Catalysed by glycerol kinase: glpK (HYG79_02155).
  1,2-Diacyl-sn-glycerol => Phosphatidate. ATP + 1,2-Diacyl-sn-glycerol <=> ADP + Phosphatidate (R02240, EC 2.7.1.107). Catalysed by diacylglycerol kinase (ATP): HYG79_16100.
  Digalactosyl-diacylglycerol => 1,2-Diacyl-3-beta-D-galactosyl-sn-glycerol. Digalactosyl-diacylglycerol + H2O <=> 1,2-Diacyl-3-beta-D-galactosyl-sn-glycerol + D-Galactose (R04470, EC 3.2.1.22). Catalysed by alpha-galactosidase: HYG79_03090.
  D-Glyceraldehyde <=> D-Glycerate. D-Glyceraldehyde + NAD+ + H2O <=> D-Glycerate + NADH + H+ (R01752, EC 1.2.1.3). Catalysed by aldehyde dehydrogenase (NAD+): HYG79_12415.
  D-Glycerate => 2-Phospho-D-glycerate. D-Glycerate + ATP <=> 2-Phospho-D-glycerate + ADP (R08572, EC 2.7.1.165). Catalysed by glycerate 2-kinase: HYG79_08785.

This pathway is Glycerolipid metabolism - Costertonia aggregata.
KEGG pathway cagg00561
Class: Metabolism > Lipid metabolism
